Organism: Rhodococcus xishaensis. Proteins placed by automatic annotation (unreviewed entries).

Other members. Genes: pgsA (EGT50_05225, A0A3S3AB90), EGT50_07370 (A0A3S3ABP1)

Pathway: phospholipid metabolism (lipid metabolism) in Rhodococcus xishaensis.
